Organism: Candidatus Mesenet longicola. Proteins placed by automatic annotation (unreviewed entries).

Sub-pathway: isopentenyl diphosphate from 1-deoxy-D-xylulose 5-phosphate
Step 1 of 6: 1-deoxy-D-xylulose-5-phosphate reductoisomerase (EC 1.1.1.267). Genes: dxr (sL5_05100, A0A8J3MQG4)
  2-C-methyl-D-erythritol 4-phosphate + NADP(+) = 1-deoxy-D-xylulose 5-phosphate + NADPH + H(+) [RHEA:13717]
Step 3 of 6: 4-(cytidine 5'-diphospho)-2-C-methyl-D-erythritol kinase (EC 2.7.1.148). Genes: ispE (sL5_10160, A0A8J3HTK9)
  4-CDP-2-C-methyl-D-erythritol + ATP = 4-CDP-2-C-methyl-D-erythritol 2-phosphate + ADP + H(+) [RHEA:18437]
Step 4 of 6: 2-C-methyl-D-erythritol 2,4-cyclodiphosphate synthase (EC 4.6.1.12). Genes: ispF (sL5_07150, A0A8J3HUX2)
  4-CDP-2-C-methyl-D-erythritol 2-phosphate = 2-C-methyl-D-erythritol 2,4-cyclic diphosphate + CMP [RHEA:23864]
Step 6 of 6: 4-hydroxy-3-methylbut-2-enyl diphosphate reductase (EC 1.17.7.4). Genes: ispH2 (sL5_08750, A0A8J3MN64)
  dimethylallyl diphosphate + 2 oxidized [2Fe-2S]-[ferredoxin] + H2O = (2E)-4-hydroxy-3-methylbut-2-enyl diphosphate + 2 reduced [2Fe-2S]-[ferredoxin] + 2 H(+) [RHEA:24825]
  isopentenyl diphosphate + 2 oxidized [2Fe-2S]-[ferredoxin] + H2O = (2E)-4-hydroxy-3-methylbut-2-enyl diphosphate + 2 reduced [2Fe-2S]-[ferredoxin] + 2 H(+) [RHEA:24488]

Pathway: isopentenyl diphosphate biosynthesis via DXP pathway (isoprenoid biosynthesis) in Candidatus Mesenet longicola.
